L-histidine biosynthesis in Desulfuribacillus stibiiarsenatis

Class: Amino-acid biosynthesis. Proteins placed by automatic annotation (unreviewed entries).

Sub-pathway: L-histidine from 5-phospho-alpha-D-ribose 1-diphosphate
Step 1 of 9: ATP phosphoribosyltransferase (EC 2.4.2.17). Genes: hisG (BHU72_00630, A0A1E5L9X0)
  1-(5-phospho-beta-D-ribosyl)-ATP + diphosphate = 5-phospho-alpha-D-ribose 1-diphosphate + ATP [RHEA:18473]
Step 3 of 9: phosphoribosyl-AMP cyclohydrolase (EC 3.5.4.19); phosphoribosyl-ATP diphosphatase (EC 3.6.1.31). Genes: hisI (BHU72_00660, A0A1E5LA74)
  1-(5-phospho-beta-D-ribosyl)-5'-AMP + H2O = 1-(5-phospho-beta-D-ribosyl)-5-[(5-phospho-beta-D-ribosylamino)methylideneamino]imidazole-4-carboxamide [RHEA:20049]
  1-(5-phospho-beta-D-ribosyl)-ATP + H2O = 1-(5-phospho-beta-D-ribosyl)-5'-AMP + diphosphate + H(+) [RHEA:22828]
Step 4 of 9: 1-(5-phosphoribosyl)-5-[(5-phosphoribosylamino)methylideneamino]imidazole-4-carboxamide isomerase (EC 5.3.1.16). Genes: hisA (BHU72_00650, A0A1E5L9Z6)
  1-(5-phospho-beta-D-ribosyl)-5-[(5-phospho-beta-D-ribosylamino)methylideneamino]imidazole-4-carboxamide = 5-[(5-phospho-1-deoxy-D-ribulos-1-ylimino)methylamino]-1-(5-phospho-beta-D-ribosyl)imidazole-4-carboxamide [RHEA:15469]
Step 5 of 9: imidazole glycerol-phosphate synthase (EC 4.3.2.10). Genes: hisF (BHU72_00655, A0A1E5L9V0)
  5-[(5-phospho-1-deoxy-D-ribulos-1-ylimino)methylamino]-1-(5-phospho-beta-D-ribosyl)imidazole-4-carboxamide + L-glutamine = D-erythro-1-(imidazol-4-yl)glycerol 3-phosphate + 5-amino-1-(5-phospho-beta-D-ribosyl)imidazole-4-carboxamide + L-glutamate + H(+) [RHEA:24793]
Step 5 of 9: imidazole glycerol-phosphate synthase (EC 4.3.2.10); glutaminase (EC 3.5.1.2). Genes: hisH (BHU72_00645, A0A1E5L9I5)
  5-[(5-phospho-1-deoxy-D-ribulos-1-ylimino)methylamino]-1-(5-phospho-beta-D-ribosyl)imidazole-4-carboxamide + L-glutamine = D-erythro-1-(imidazol-4-yl)glycerol 3-phosphate + 5-amino-1-(5-phospho-beta-D-ribosyl)imidazole-4-carboxamide + L-glutamate + H(+) [RHEA:24793]
  L-glutamine + H2O = L-glutamate + NH4(+) [RHEA:15889]
Step 6 of 9: imidazoleglycerol-phosphate dehydratase (EC 4.2.1.19). Genes: hisB (BHU72_00640, A0A1E5L9L6)
  D-erythro-1-(imidazol-4-yl)glycerol 3-phosphate = 3-(imidazol-4-yl)-2-oxopropyl phosphate + H2O [RHEA:11040]
Step 7 of 9: histidinol-phosphate transaminase (EC 2.6.1.9). Genes: hisC (BHU72_01485, A0A1E5LA14)
  L-histidinol phosphate + 2-oxoglutarate = 3-(imidazol-4-yl)-2-oxopropyl phosphate + L-glutamate [RHEA:23744]
Step 8 of 9: histidinol-phosphatase (EC 3.1.3.15). Genes: BHU72_02720 (A0A1E5L712), BHU72_00665 (A0A1E5L9I7)
  L-histidinol phosphate + H2O = L-histidinol + phosphate [RHEA:14465]
Step 9 of 9: histidinol dehydrogenase (EC 1.1.1.23). Genes: hisD (BHU72_00635, A0A1E5L9I9)
  L-histidinol + 2 NAD(+) + H2O = L-histidine + 2 NADH + 3 H(+) [RHEA:20641]

Not placed at a step:
Other members. Genes: hisZ (BHU72_00625, A0A1E5L9R9)
